Pathway: Glycine, serine and threonine metabolism - Streptomyces chartreusis
KEGG pathway scha00260
Organism: Streptomyces chartreusis (Prokaryotes > Bacteria > Actinomycetota > Streptomyces)
The steps and any description are KEGG's general ones. This genome's genes are matched to them by orthology.
Class: Metabolism > Amino acid metabolism

Serine is derived from 3-phospho-D-glycerate, an intermediate of glycolysis, and glycine is derived from serine. Threonine is an essential amino acid, which animals cannot synthesize. In bacteria and plants, threonine is derived from aspartate.

Threonine biosynthesis, aspartate => homoserine => threonine (module M00018, complete in this genome)
1. L-Aspartate => 4-Phospho-L-aspartate. ATP + L-Aspartate <=> ADP + 4-Phospho-L-aspartate (R00480, EC 2.7.2.4). Catalysed by aspartate kinase: CP983_19780.
2. 4-Phospho-L-aspartate => L-Aspartate 4-semialdehyde. L-Aspartate 4-semialdehyde + Orthophosphate + NADP+ <=> 4-Phospho-L-aspartate + NADPH + H+ (R02291, EC 1.2.1.11). Catalysed by aspartate-semialdehyde dehydrogenase: CP983_19775, CP983_28245.
3. L-Aspartate 4-semialdehyde <=> L-Homoserine. L-Homoserine + NAD+ <=> L-Aspartate 4-semialdehyde + NADH + H+ (R01773, EC 1.1.1.3). Catalysed by homoserine dehydrogenase: CP983_13985. Alternatively: L-Homoserine + NADP+ <=> L-Aspartate 4-semialdehyde + NADPH + H+ (R01775, EC 1.1.1.3). Catalysed by homoserine dehydrogenase: CP983_13985.
4. L-Homoserine => O-Phospho-L-homoserine. ATP + L-Homoserine <=> ADP + O-Phospho-L-homoserine (R01771, EC 2.7.1.39). Catalysed by homoserine kinase: CP983_13975.
5. O-Phospho-L-homoserine => L-Threonine. O-Phospho-L-homoserine + H2O <=> L-Threonine + Orthophosphate (R01466, EC 4.2.3.1). Catalysed by threonine synthase: CP983_13980, CP983_23510.

Ectoine biosynthesis, aspartate => ectoine (module M00033, complete in this genome)
1. L-Aspartate => 4-Phospho-L-aspartate. Reaction R00480 (CP983_19780), as in step 1 of module M00018.
2. 4-Phospho-L-aspartate => L-Aspartate 4-semialdehyde. Reaction R02291 (CP983_19775, CP983_28245), as in step 2 of module M00018.
3. L-Aspartate 4-semialdehyde => L-2,4-Diaminobutanoate. L-Glutamate + L-Aspartate 4-semialdehyde <=> 2-Oxoglutarate + L-2,4-Diaminobutanoate (R06977, EC 2.6.1.76). Catalysed by diaminobutyrate-2-oxoglutarate transaminase: ectB (CP983_33400), CP983_11555.
4. L-2,4-Diaminobutanoate => N(gamma)-Acetyldiaminobutyrate. L-2,4-Diaminobutanoate + Acetyl-CoA <=> N(gamma)-Acetyldiaminobutyrate + CoA (R06978, EC 2.3.1.178). Catalysed by L-2,4-diaminobutyric acid acetyltransferase: ectA (CP983_33405).
5. N(gamma)-Acetyldiaminobutyrate => Ectoine. N(gamma)-Acetyldiaminobutyrate <=> H2O + Ectoine (R06979, EC 4.2.1.108). Catalysed by L-ectoine synthase: CP983_33395.

Serine biosynthesis, glycerate-3P => serine (module M00020, complete in this genome)
1. 3-Phospho-D-glycerate <=> 3-Phosphonooxypyruvate. 3-Phospho-D-glycerate + NAD+ <=> 3-Phosphonooxypyruvate + NADH + H+ (R01513, EC 1.1.1.95). Catalysed by D-3-phosphoglycerate dehydrogenase / 2-oxoglutarate reductase: CP983_13095, CP983_28310.
2. 3-Phosphonooxypyruvate <=> O-Phospho-L-serine. O-Phospho-L-serine + 2-Oxoglutarate <=> 3-Phosphonooxypyruvate + L-Glutamate (R04173, EC 2.6.1.52). Catalysed by phosphoserine aminotransferase: serC (CP983_23850).
3. O-Phospho-L-serine => L-Serine. O-Phospho-L-serine + H2O <=> L-Serine + Orthophosphate (R00582, EC 3.1.3.3). Catalysed by phosphoserine phosphatase: serB (CP983_33750), CP983_21710.

Betaine biosynthesis, choline => betaine (module M00555, complete in this genome)
1. Choline => Betaine aldehyde. Choline + Acceptor <=> Betaine aldehyde + Reduced acceptor (R01025, EC 1.1.99.1). Catalysed by choline dehydrogenase: betA (CP983_39560).
2. Betaine aldehyde => Betaine. Betaine aldehyde + NAD+ + H2O <=> Betaine + NADH + 2 H+ (R02565, EC 1.2.1.8). Catalysed by betaine-aldehyde dehydrogenase: CP983_39580, CP983_39835, CP983_00860, CP983_12380, CP983_12425, CP983_16645. Alternatively: Betaine aldehyde + NADP+ + H2O <=> Betaine + NADPH + 2 H+ (R02566, EC 1.2.1.8). Catalysed by betaine-aldehyde dehydrogenase: CP983_39580, CP983_39835, CP983_00860, CP983_12380, CP983_12425, CP983_16645.

Glycine cleavage system (module M00621, complete in this genome)
1. Glycine + Lipoylprotein <=> [Protein]-S8-aminomethyldihydrolipoyllysine + CO2 (R03425, EC 1.4.4.2). Catalysed by glycine cleavage system P protein (glycine dehydrogenase): gcvP (CP983_36380).
2. [Protein]-S8-aminomethyldihydrolipoyllysine + Tetrahydrofolate <=> Dihydrolipoylprotein + 5,10-Methylenetetrahydrofolate + Ammonia (R04125, EC 2.1.2.10). Catalysed by glycine cleavage system T protein (aminomethyltransferase): gcvT (CP983_13340).
3. Dihydrolipoylprotein => Lipoylprotein. Dihydrolipoylprotein + NAD+ <=> Lipoylprotein + NADH + H+ (R03815, EC 1.8.1.4). Catalysed by dihydrolipoyl dehydrogenase: lpdA (CP983_38670), lpdA (CP983_31355).
4. From the substrate of step 2: Glycine + Tetrahydrofolate => Ammonia + 5,10-Methylenetetrahydrofolate. Glycine + Tetrahydrofolate + NAD+ <=> 5,10-Methylenetetrahydrofolate + Ammonia + CO2 + NADH + H+ (R01221, EC 1.4.1.27). Catalysed by glycine cleavage system P protein (glycine dehydrogenase): gcvP; dihydrolipoyl dehydrogenase: lpdA; glycine cleavage system T protein (aminomethyltransferase): gcvT; glycine cleavage system H protein: gcvH (CP983_13345), gcvH (CP983_28465).

Cysteine biosynthesis, homocysteine + serine => cysteine (module M00338, complete in this genome)
1. L-Serine + L-Homocysteine => L-Cystathionine. L-Serine + L-Homocysteine <=> L-Cystathionine + H2O (R01290, EC 4.2.1.22). Catalysed by cystathionine beta-synthase: CP983_25775.
2. L-Cystathionine <=> L-Cysteine. L-Cystathionine + H2O <=> L-Cysteine + Ammonia + 2-Oxobutanoate (R01001, EC 4.4.1.1). Catalysed by cystathionine gamma-lyase: CP983_21730.

Betaine degradation, bacteria, betaine => pyruvate (module M00975, partly present)
1. Betaine => N,N-Dimethylglycine. Reaction R13016. No gene is listed for this step.
2. N,N-Dimethylglycine => Sarcosine. N,N-Dimethylglycine + Tetrahydrofolate + Oxygen <=> Sarcosine + 5,10-Methylenetetrahydrofolate + Hydrogen peroxide (R01564, EC 1.5.3.10). Catalysed by dimethylglycine oxidase: CP983_39600.
3. Sarcosine => Glycine. Sarcosine + H2O + Oxygen <=> Glycine + Formaldehyde + Hydrogen peroxide (R00610, EC 1.5.3.1). Catalysed by sarcosine oxidase: CP983_36215, CP983_39635; sarcosine oxidase, subunit alpha: CP983_39615; sarcosine oxidase, subunit beta: CP983_39610; sarcosine oxidase, subunit gamma: CP983_39620. Alternatively: Sarcosine + Tetrahydrofolate + Oxygen <=> Glycine + 5,10-Methylenetetrahydrofolate + Hydrogen peroxide (R12967, EC 1.5.3.24). Catalysed by sarcosine oxidase, subunit alpha: CP983_39615; sarcosine oxidase, subunit beta: CP983_39610; sarcosine oxidase, subunit gamma: CP983_39620.
4. Glycine <=> L-Serine. 5,10-Methylenetetrahydrofolate + Glycine + H2O <=> Tetrahydrofolate + L-Serine (R00945, EC 2.1.2.1). Catalysed by glycine hydroxymethyltransferase: CP983_39650, CP983_13350, CP983_13930, CP983_16575.
5. L-Serine => Pyruvate. L-Serine <=> Pyruvate + Ammonia (R00220, EC 4.3.1.17, 4.3.1.19). Catalysed by L-serine dehydratase: CP983_39655, CP983_13355; threonine dehydratase: CP983_40930, CP983_43090, CP983_15825.

Further reactions
* L-2,4-Diaminobutanoate => 1,3-Diaminopropane. L-2,4-Diaminobutanoate <=> 1,3-Diaminopropane + CO2 (R07650, EC 4.1.1.86). Catalysed by L-2,4-diaminobutyrate decarboxylase: CP983_32305, CP983_27390.
* Ectoine => 5-Hydroxyectoine. Ectoine + 2-Oxoglutarate + Oxygen <=> 5-Hydroxyectoine + Succinate + CO2 (R08050, EC 1.14.11.55). Catalysed by ectoine hydroxylase: thpD (CP983_33390).
* L-Threonine <=> Glycine. L-Threonine <=> Glycine + Acetaldehyde (R00751, EC 4.1.2.48). Catalysed by threonine aldolase: CP983_38370.
* Glycine <=> L-2-Amino-3-oxobutanoic acid. Acetyl-CoA + Glycine <=> CoA + L-2-Amino-3-oxobutanoic acid (R00371, EC 2.3.1.29). Catalysed by glycine C-acetyltransferase: CP983_06280.
* Aminoacetone => Methylglyoxal. Aminoacetone + H2O + Oxygen <=> Methylglyoxal + Ammonia + Hydrogen peroxide (R02529, EC 1.4.3.21, 1.4.3.4). Catalysed by monoamine oxidase: CP983_24105; primary-amine oxidase: CP983_09715.
* Glycine <=> L-Allothreonine. L-Allothreonine <=> Glycine + Acetaldehyde (R06171, EC 4.1.2.48). Catalysed by threonine aldolase: CP983_38370.
* L-Threonine => 2-Oxobutanoate. L-Threonine <=> 2-Oxobutanoate + Ammonia (R00996, EC 4.3.1.19). Catalysed by threonine dehydratase: CP983_40930, CP983_43090, CP983_15825.
* L-Threonine => L-2-Amino-3-oxobutanoic acid. L-Threonine + NAD+ <=> L-2-Amino-3-oxobutanoic acid + NADH + H+ (R01465, EC 1.1.1.103). Catalysed by threonine 3-dehydrogenase: CP983_06285.
* L-Serine => L-Cysteine. L-Serine + Hydrogen sulfide <=> L-Cysteine + H2O (R00891, EC 4.2.1.22). Catalysed by cystathionine beta-synthase: CP983_25775.
* L-Serine => Phosphatidylserine. CDP-diacylglycerol + L-Serine <=> CMP + Phosphatidylserine (R01800, EC 2.7.8.8). Catalysed by CDP-diacylglycerol---serine O-phosphatidyltransferase: pssA (CP983_08285).
* L-Serine => L-Tryptophan. L-Serine + Indoleglycerol phosphate <=> L-Tryptophan + D-Glyceraldehyde 3-phosphate + H2O (R02722, EC 4.2.1.20). Catalysed by tryptophan synthase alpha chain: CP983_32130; tryptophan synthase beta chain: trpB (CP983_32125).
* D-Glycerate => 2-Phospho-D-glycerate. D-Glycerate + ATP <=> 2-Phospho-D-glycerate + ADP (R08572, EC 2.7.1.165). Catalysed by glycerate 2-kinase: CP983_31550, CP983_08290.
* 2-Phospho-D-glycerate <=> 3-Phospho-D-glycerate (R01518, EC 5.4.2.11). Catalysed by 2,3-bisphosphoglycerate-dependent phosphoglycerate mutase: CP983_23215.

Modules complete in this genome
* Serine biosynthesis, glycerate-3P => serine (M00020)
* Ectoine biosynthesis, aspartate => ectoine (M00033)
* Cysteine biosynthesis, homocysteine + serine => cysteine (M00338)
* Threonine biosynthesis, aspartate => homoserine => threonine (M00018)
* Betaine biosynthesis, choline => betaine (M00555)
* Glycine cleavage system (M00621)
